A KEGG organism pathway
Organism: Lelliottia sp. WB101 (Prokaryotes > Bacteria > Enterobacteria > Lelliottia)
Derived from the reference map by orthology, which does not show that the pathway is active here.

## Reactions
  Trinitrotoluene => 4-Hydroxylamino-2,6-dinitrotoluene. Trinitrotoluene + 2 NADPH + 2 H+ <=> 4-Hydroxylamino-2,6-dinitrotoluene + 2 NADP+ + H2O (R08014, EC 1.-.-.-). Catalysed by nitroreductase: DAI21_19475; nitroreductase / dihydropteridine reductase: DAI21_21050; N-ethylmaleimide reductase: DAI21_16840, DAI21_16430.
  Trinitrotoluene => 4-Hydroxylamino-2,6-dinitrotoluene. Trinitrotoluene + 2 NADH + 2 H+ <=> 4-Hydroxylamino-2,6-dinitrotoluene + 2 NAD+ + H2O (R08017, EC 1.-.-.-). Catalysed by nitroreductase: DAI21_19475; nitroreductase / dihydropteridine reductase: DAI21_21050; N-ethylmaleimide reductase: DAI21_16840, DAI21_16430.
  Trinitrotoluene => 2-Hydroxylamino-4,6-dinitrotoluene. Trinitrotoluene + 2 NADH + 2 H+ <=> 2-Hydroxylamino-4,6-dinitrotoluene + 2 NAD+ + H2O (R08042, EC 1.-.-.-). Catalysed by nitroreductase: DAI21_19475; nitroreductase / dihydropteridine reductase: DAI21_21050; N-ethylmaleimide reductase: DAI21_16840, DAI21_16430.

Name of this pathway: Nitrotoluene degradation - Lelliottia sp. WB101
KEGG pathway lew00633
Class: Metabolism > Xenobiotics biodegradation and metabolism
